Ubiquinone biosynthesis in Yoonia sediminilitoris

Class: Cofactor biosynthesis. Proteins placed by automatic annotation (unreviewed entries).

Member: 4-hydroxybenzoate polyprenyltransferase (EC 2.5.1.39). Genes: ubiA (C8N45_10483, A0A2T6KIB5)
  all-trans-octaprenyl diphosphate + 4-hydroxybenzoate = 4-hydroxy-3-(all-trans-octaprenyl)benzoate + diphosphate [RHEA:27782]
Member: 2-methoxy-6-polyprenyl-1,4-benzoquinol methylase (EC 2.1.1.201); demethylmenaquinone methyltransferase (EC 2.1.1.163). Genes: ubiE (C8N45_11237, A0A2T6KAG8)
  a 2-methoxy-6-(all-trans-polyprenyl)benzene-1,4-diol + S-adenosyl-L-methionine = a 5-methoxy-2-methyl-3-(all-trans-polyprenyl)benzene-1,4-diol + S-adenosyl-L-homocysteine + H(+) [RHEA:28286]
  a 2-demethylmenaquinol + S-adenosyl-L-methionine = a menaquinol + S-adenosyl-L-homocysteine + H(+) [RHEA:42640]
Member: 3-demethylubiquinol 3-O-methyltransferase (EC 2.1.1.64); 2-polyprenyl-6-hydroxyphenol methylase (EC 2.1.1.222). Genes: ubiG (C8N45_102152, A0A2T6KLP1)
  a 3-demethylubiquinol + S-adenosyl-L-methionine = a ubiquinol + S-adenosyl-L-homocysteine + H(+) [RHEA:44380]
  a 3-(all-trans-polyprenyl)benzene-1,2-diol + S-adenosyl-L-methionine = a 2-methoxy-6-(all-trans-polyprenyl)phenol + S-adenosyl-L-homocysteine + H(+) [RHEA:31411]
Other members. Genes: C8N45_11236 (A0A2T6KAE3), C8N45_1078 (A0A2T6KEJ4), C8N45_10555 (A0A2T6KH41)
